Ascorbate and aldarate metabolism - Constantimarinum furrinae
KEGG pathway alti00053
Organism: Constantimarinum furrinae (Prokaryotes > Bacteria > Bacteroidota > Constantimarinum)
Projected from a reference pathway through KEGG orthologs, so not all of it need apply to this organism.
Only part of this genome's gene assignments is listed here.
Class: Metabolism > Carbohydrate metabolism

UDP-GlcA/GalA biosynthesis, UDP-Glc => UDP-GlcA => UDP-GalA (module M00999, complete in this genome):
(1) UDP-glucose => UDP-glucuronate. UDP-glucose + H2O + 2 NAD+ <=> UDP-glucuronate + 2 NADH + 2 H+ (R00286, EC 1.1.1.22). Catalysed by UDPglucose 6-dehydrogenase: ALE3EI_0899.
(2) UDP-glucuronate <=> UDP-D-galacturonate (R01385, EC 5.1.3.6). Catalysed by UDP-glucuronate 4-epimerase: ALE3EI_0158.

Further reactions:
  D-Glucuronate <=> L-Gulonate. L-Gulonate + NADP+ <=> D-Glucuronate + NADPH + H+ (R01481, EC 1.1.1.2). Catalysed by alcohol dehydrogenase (NADP+): ALE3EI_2354.
  D-Glucuronolactone <=> D-Glucarate. D-Glucuronolactone + NAD+ + 2 H2O <=> D-Glucarate + NADH + H+ (R02957, EC 1.2.1.3). Catalysed by aldehyde dehydrogenase (NAD+): ALE3EI_1997.
  2,5-Dioxopentanoate <=> 2-Oxoglutarate. 2,5-Dioxopentanoate + NADP+ + H2O <=> 2-Oxoglutarate + NADPH + H+ (R00264, EC 1.2.1.3). Catalysed by aldehyde dehydrogenase (NAD+): ALE3EI_1997.

Modules complete in this genome:
  UDP-GlcA/GalA biosynthesis, UDP-Glc => UDP-GlcA => UDP-GalA (M00999)
